Ciclev10020867m.g targets
Citrus clementina, PlantRegMap

Method: promoter scan with the factor's binding motif, no further support

Genes with the motif in their promoter (413):
Ciclev10030236m.g, Ciclev10027346m.g, Ciclev10011728m.g, Ciclev10008035m.g, Ciclev10029966m.g, Ciclev10001255m.g, Ciclev10020816m.g, Ciclev10013905m.g, Ciclev10028433m.g, Ciclev10027949m.g, Ciclev10021020m.g, Ciclev10025889m.g, Ciclev10010589m.g, Ciclev10031472m.g, Ciclev10019610m.g, Ciclev10016232m.g, Ciclev10023081m.g, Ciclev10024395m.g, Ciclev10024567m.g, Ciclev10027382m.g, Ciclev10007338m.g, Ciclev10003164m.g, Ciclev10012398m.g, Ciclev10029153m.g, Ciclev10024111m.g,
Ciclev10015435m.g, Ciclev10012511m.g, Ciclev10014273m.g, Ciclev10010937m.g, Ciclev10013287m.g, Ciclev10021126m.g, Ciclev10001697m.g, Ciclev10020661m.g, Ciclev10006896m.g, Ciclev10021118m.g, Ciclev10029608m.g, Ciclev10014607m.g, Ciclev10004592m.g, Ciclev10028094m.g, Ciclev10013793m.g, Ciclev10014647m.g, Ciclev10020276m.g, Ciclev10029241m.g, Ciclev10003217m.g, Ciclev10023788m.g, Ciclev10024240m.g, Ciclev10005603m.g, Ciclev10021951m.g, Ciclev10009652m.g, Ciclev10031895m.g,
Ciclev10030310m.g, Ciclev10005435m.g, Ciclev10019043m.g, Ciclev10027815m.g, Ciclev10017862m.g, Ciclev10017273m.g, Ciclev10013652m.g, Ciclev10030617m.g, Ciclev10023307m.g, Ciclev10015724m.g, Ciclev10018384m.g, Ciclev10016939m.g, Ciclev10014371m.g, Ciclev10014060m.g, Ciclev10007734m.g, Ciclev10019990m.g, Ciclev10031802m.g, Ciclev10006074m.g, Ciclev10014943m.g, Ciclev10013666m.g, Ciclev10008417m.g, Ciclev10023114m.g, Ciclev10016976m.g, Ciclev10033110m.g, Ciclev10007613m.g,
Ciclev10021328m.g, Ciclev10001753m.g, Ciclev10026996m.g, Ciclev10027387m.g, Ciclev10026950m.g, Ciclev10027430m.g, Ciclev10003569m.g, Ciclev10006904m.g, Ciclev10018220m.g, Ciclev10014925m.g, Ciclev10001822m.g, Ciclev10017604m.g, Ciclev10004059m.g, Ciclev10006613m.g, Ciclev10018267m.g, Ciclev10027730m.g, Ciclev10032935m.g, Ciclev10013280m.g, Ciclev10018148m.g, Ciclev10023500m.g, Ciclev10024252m.g, Ciclev10023115m.g, Ciclev10018186m.g, Ciclev10000009m.g, Ciclev10019394m.g,
Ciclev10025235m.g, Ciclev10009918m.g, Ciclev10025445m.g, Ciclev10023483m.g, Ciclev10018939m.g, Ciclev10006960m.g, Ciclev10016515m.g, Ciclev10020540m.g, Ciclev10000638m.g, Ciclev10004101m.g, Ciclev10005552m.g, Ciclev10023787m.g, Ciclev10015332m.g, Ciclev10030113m.g, Ciclev10003846m.g, Ciclev10013481m.g, Ciclev10005617m.g, Ciclev10018465m.g, Ciclev10027232m.g, Ciclev10021203m.g, Ciclev10030800m.g, Ciclev10010391m.g, Ciclev10008336m.g, Ciclev10016651m.g, Ciclev10003279m.g,
Ciclev10026863m.g, Ciclev10022495m.g, Ciclev10017559m.g, Ciclev10004964m.g, Ciclev10014674m.g, Ciclev10006524m.g, Ciclev10030115m.g, Ciclev10029939m.g, Ciclev10023135m.g, Ciclev10025828m.g, Ciclev10002098m.g, Ciclev10009334m.g, Ciclev10031511m.g, Ciclev10015942m.g, Ciclev10017634m.g, Ciclev10019073m.g, Ciclev10019159m.g, Ciclev10014579m.g, Ciclev10006785m.g, Ciclev10007996m.g, Ciclev10004982m.g, Ciclev10024472m.g, Ciclev10021253m.g, Ciclev10009252m.g, Ciclev10013616m.g,
Ciclev10027149m.g, Ciclev10015783m.g, Ciclev10010489m.g, Ciclev10024031m.g, Ciclev10005812m.g, Ciclev10028286m.g, Ciclev10016013m.g, Ciclev10029733m.g, Ciclev10028838m.g, Ciclev10002227m.g, Ciclev10033896m.g, Ciclev10029044m.g, Ciclev10024976m.g, Ciclev10029683m.g, Ciclev10009972m.g, Ciclev10027800m.g, Ciclev10013804m.g, Ciclev10001737m.g, Ciclev10011626m.g, Ciclev10003480m.g, Ciclev10025110m.g, Ciclev10018688m.g, Ciclev10026484m.g, Ciclev10011222m.g, Ciclev10003069m.g,
Ciclev10017429m.g, Ciclev10023291m.g, Ciclev10008002m.g, Ciclev10013560m.g, Ciclev10011807m.g, Ciclev10010483m.g, Ciclev10013530m.g, Ciclev10018554m.g, Ciclev10032913m.g, Ciclev10026305m.g, Ciclev10027988m.g, Ciclev10032684m.g, Ciclev10023504m.g, Ciclev10021666m.g, Ciclev10025530m.g, Ciclev10000241m.g, Ciclev10016684m.g, Ciclev10025703m.g, Ciclev10003253m.g, Ciclev10005442m.g, Ciclev10002356m.g, Ciclev10027676m.g, Ciclev10016859m.g, Ciclev10007980m.g, Ciclev10033572m.g,
Ciclev10024270m.g, Ciclev10005570m.g, Ciclev10005284m.g, Ciclev10002815m.g, Ciclev10011278m.g, Ciclev10025861m.g, Ciclev10001325m.g, Ciclev10004929m.g, Ciclev10003185m.g, Ciclev10000941m.g, Ciclev10013800m.g, Ciclev10024185m.g, Ciclev10005095m.g, Ciclev10003634m.g, Ciclev10020453m.g, Ciclev10011269m.g, Ciclev10010653m.g, Ciclev10014216m.g, Ciclev10022937m.g, Ciclev10015578m.g, Ciclev10012004m.g, Ciclev10010009m.g, Ciclev10029281m.g, Ciclev10019276m.g, Ciclev10024133m.g,
Ciclev10015442m.g, Ciclev10015084m.g, Ciclev10015762m.g, Ciclev10027442m.g, Ciclev10000394m.g, Ciclev10027074m.g, Ciclev10033907m.g, Ciclev10003412m.g, Ciclev10001055m.g, Ciclev10014317m.g, Ciclev10033484m.g, Ciclev10017695m.g, Ciclev10022110m.g, Ciclev10014074m.g, Ciclev10012845m.g, Ciclev10017091m.g, Ciclev10003706m.g, Ciclev10027372m.g, Ciclev10000425m.g, Ciclev10007157m.g, Ciclev10017785m.g, Ciclev10011406m.g, Ciclev10021773m.g, Ciclev10031687m.g, Ciclev10014161m.g,
Ciclev10007202m.g, Ciclev10013522m.g, Ciclev10013692m.g, Ciclev10016942m.g, Ciclev10024953m.g, Ciclev10030007m.g, Ciclev10029727m.g, Ciclev10006826m.g, Ciclev10006382m.g, Ciclev10023264m.g, Ciclev10019807m.g, Ciclev10012621m.g, Ciclev10031598m.g, Ciclev10019383m.g, Ciclev10027062m.g, Ciclev10011873m.g, Ciclev10026492m.g, Ciclev10016420m.g, Ciclev10003700m.g, Ciclev10026937m.g, Ciclev10014369m.g, Ciclev10031190m.g, Ciclev10016674m.g, Ciclev10014082m.g, Ciclev10003159m.g,
Ciclev10018447m.g, Ciclev10005448m.g, Ciclev10008808m.g, Ciclev10005385m.g, Ciclev10028095m.g, Ciclev10005524m.g, Ciclev10026307m.g, Ciclev10010175m.g, Ciclev10021705m.g, Ciclev10006333m.g, Ciclev10032466m.g, Ciclev10012584m.g, Ciclev10007927m.g, Ciclev10027299m.g, Ciclev10017834m.g, Ciclev10012967m.g, Ciclev10009657m.g, Ciclev10014551m.g, Ciclev10027530m.g, Ciclev10018735m.g, Ciclev10020228m.g, Ciclev10014723m.g, Ciclev10015416m.g, Ciclev10023684m.g, Ciclev10005738m.g,
Ciclev10004203m.g, Ciclev10005387m.g, Ciclev10012374m.g, Ciclev10000834m.g, Ciclev10001251m.g, Ciclev10025459m.g, Ciclev10026404m.g, Ciclev10013360m.g, Ciclev10008104m.g, Ciclev10030408m.g, Ciclev10000217m.g, Ciclev10008248m.g, Ciclev10033384m.g, Ciclev10030255m.g, Ciclev10004896m.g, Ciclev10008785m.g, Ciclev10021607m.g, Ciclev10011223m.g, Ciclev10013033m.g, Ciclev10014659m.g, Ciclev10003540m.g, Ciclev10017486m.g, Ciclev10006917m.g, Ciclev10033304m.g, Ciclev10025496m.g,
Ciclev10003313m.g, Ciclev10013155m.g, Ciclev10022627m.g, Ciclev10033843m.g, Ciclev10004399m.g, Ciclev10006422m.g, Ciclev10024849m.g, Ciclev10013587m.g, Ciclev10016374m.g, Ciclev10018638m.g, Ciclev10032183m.g, Ciclev10030735m.g, Ciclev10011199m.g, Ciclev10009534m.g, Ciclev10031221m.g, Ciclev10004418m.g, Ciclev10031264m.g, Ciclev10020595m.g, Ciclev10001187m.g, Ciclev10003917m.g, Ciclev10023271m.g, Ciclev10027634m.g, Ciclev10015413m.g, Ciclev10016818m.g, Ciclev10025862m.g,
Ciclev10032014m.g, Ciclev10011229m.g, Ciclev10014464m.g, Ciclev10007325m.g, Ciclev10014230m.g, Ciclev10016767m.g, Ciclev10007204m.g, Ciclev10024049m.g, Ciclev10024883m.g, Ciclev10033306m.g, Ciclev10024061m.g, Ciclev10027394m.g, Ciclev10029176m.g, Ciclev10008972m.g, Ciclev10007594m.g, Ciclev10013347m.g, Ciclev10005808m.g, Ciclev10023615m.g, Ciclev10013702m.g, Ciclev10001943m.g, Ciclev10029448m.g, Ciclev10007471m.g, Ciclev10014642m.g, Ciclev10003380m.g, Ciclev10024666m.g,
Ciclev10014029m.g, Ciclev10003887m.g, Ciclev10006140m.g, Ciclev10003505m.g, Ciclev10028470m.g, Ciclev10031552m.g, Ciclev10013904m.g, Ciclev10006882m.g, Ciclev10012884m.g, Ciclev10027191m.g, Ciclev10019258m.g, Ciclev10025029m.g, Ciclev10027924m.g, Ciclev10017956m.g, Ciclev10033924m.g, Ciclev10026893m.g, Ciclev10014081m.g, Ciclev10000983m.g, Ciclev10017858m.g, Ciclev10003848m.g, Ciclev10033531m.g, Ciclev10030804m.g, Ciclev10020719m.g, Ciclev10009946m.g, Ciclev10010846m.g,
Ciclev10012194m.g, Ciclev10017288m.g, Ciclev10017259m.g, Ciclev10026560m.g, Ciclev10016164m.g, Ciclev10005751m.g, Ciclev10009202m.g, Ciclev10025050m.g, Ciclev10021457m.g, Ciclev10025385m.g, Ciclev10008646m.g, Ciclev10018383m.g, Ciclev10027010m.g
